Flavonoid biosynthesis in Oryza glumipatula

Class: Secondary metabolite biosynthesis. Proteins placed by automatic annotation (unreviewed entries).

Other members. Genes: OGLUM03G38850 (A0A0D9ZF13)
